Pathway: Carbon fixation in photosynthetic organisms - Legionella fallonii
KEGG pathway lfa00710
Organism: Legionella fallonii (Prokaryotes > Bacteria > other Gammaproteobacteria > Legionella)
Derived from the reference map by orthology, which does not show that the pathway is active here.
Class: Metabolism > Energy metabolism

[Reductive pentose phosphate cycle (Calvin cycle) (module M00165, partly present)]
1. CO2 + D-Ribulose 1,5-bisphosphate => 3-Phospho-D-glycerate. Reaction R00024. No gene is listed for this step.
2. 3-Phospho-D-glycerate => 3-Phospho-D-glyceroyl phosphate. ATP + 3-Phospho-D-glycerate <=> ADP + 3-Phospho-D-glyceroyl phosphate (R01512, EC 2.7.2.3). Catalysed by phosphoglycerate kinase: pgk (LFA_0197).
3. 3-Phospho-D-glyceroyl phosphate => D-Glyceraldehyde 3-phosphate. D-Glyceraldehyde 3-phosphate + Orthophosphate + NAD+ <=> 3-Phospho-D-glyceroyl phosphate + NADH + H+ (R01061, EC 1.2.1.12). Catalysed by glyceraldehyde 3-phosphate dehydrogenase (phosphorylating): epd (LFA_0198).
4. D-Glyceraldehyde 3-phosphate <=> Glycerone phosphate (R01015, EC 5.3.1.1). Catalysed by triosephosphate isomerase (TIM): tpi (LFA_3499).
5. D-Glyceraldehyde 3-phosphate + Glycerone phosphate => D-Fructose 1,6-bisphosphate. D-Fructose 1,6-bisphosphate <=> Glycerone phosphate + D-Glyceraldehyde 3-phosphate (R01068, EC 4.1.2.13). Catalysed by fructose-bisphosphate aldolase, class I: LFA_2653.
6. D-Fructose 1,6-bisphosphate => D-Fructose 6-phosphate. Reaction R00762. No gene is listed for this step.
7. D-Fructose 6-phosphate + D-Glyceraldehyde 3-phosphate <=> D-Erythrose 4-phosphate + D-Xylulose 5-phosphate (R01067, EC 2.2.1.1). Catalysed by transketolase: tktA (LFA_0199).
8. D-Erythrose 4-phosphate + Glycerone phosphate => Sedoheptulose 1,7-bisphosphate. Sedoheptulose 1,7-bisphosphate <=> Glycerone phosphate + D-Erythrose 4-phosphate (R01829, EC 4.1.2.13). Catalysed by fructose-bisphosphate aldolase, class I: LFA_2653.
9. From the product of step 7: D-Erythrose 4-phosphate + D-Fructose 6-phosphate => Sedoheptulose 7-phosphate + D-Glyceraldehyde 3-phosphate. Reaction R08575. No gene is listed for this step.
10. From the product of step 8: Sedoheptulose 1,7-bisphosphate => Sedoheptulose 7-phosphate. Reaction R01845. No gene is listed for this step.
11. Sedoheptulose 7-phosphate + D-Glyceraldehyde 3-phosphate <=> D-Ribose 5-phosphate + D-Xylulose 5-phosphate (R01641, EC 2.2.1.1). Catalysed by transketolase: tktA.
12. D-Ribose 5-phosphate <=> D-Ribulose 5-phosphate (R01056, EC 5.3.1.6). Catalysed by ribose 5-phosphate isomerase A: rpiA (LFA_0119); ribose 5-phosphate isomerase B: LFA_0671.
13. From the product of step 11: D-Xylulose 5-phosphate => D-Ribulose 5-phosphate. D-Ribulose 5-phosphate <=> D-Xylulose 5-phosphate (R01529, EC 5.1.3.1). Catalysed by ribulose-phosphate 3-epimerase: rpe (LFA_2840).
14. D-Ribulose 5-phosphate => D-Ribulose 1,5-bisphosphate. Reaction R01523. No gene is listed for this step.

[Further reactions]
- Oxaloacetate => (S)-Malate. (S)-Malate + NAD+ <=> Oxaloacetate + NADH + H+ (R00342, EC 1.1.1.37). Catalysed by malate dehydrogenase: mdh (LFA_3252).
- (S)-Malate <=> Pyruvate + CO2. (S)-Malate + NADP+ <=> Pyruvate + CO2 + NADPH + H+ (R00216, EC 1.1.1.40). Catalysed by malate dehydrogenase (oxaloacetate-decarboxylating)(NADP+): LFA_3148.
